Organism: Nocardiopsis composta. Proteins placed by automatic annotation (unreviewed entries).

Sub-pathway: (S)-allantoin from urate
Step 1 of 3: factor independent urate hydroxylase (EC 1.7.3.3). Genes: HDA36_002220 (A0A7W8QKL4)
  urate + O2 + H2O = 5-hydroxyisourate + H2O2 [RHEA:21368]

Pathway: urate degradation (purine metabolism) in Nocardiopsis composta.
